Protein modification > phosphorylation > TKL protein kinase superfamily > protein kinase (RKF3)
Lotus japonicus, MapMan bin assignment (MapMan store resource 543)

Identifier: 18.4.1.23
Parent bin: Protein modification > phosphorylation > TKL protein kinase superfamily

Genes assigned to this bin (5):
lotjagi1g1v0157300, lotjagi5g1v0260200, lotjagi4g1v0388300, lotjagi4g1v0388200, lotjagi1g1v0732100
